Fatty acid elongation in Candida orthopsilosis (strain 90-125)
Subsystem of Path2Models BMID000000142508, a genome-scale metabolic model of Candida orthopsilosis (strain 90-125). It holds 12 reactions and 17 genes.
The model assigns no subsystems; reactions are grouped by the KEGG pathway of their KEGG reaction, so a group may be only a fragment of its pathway. Arrows are two-way because the pipeline did not curate directions.

1. hexadecanoyl-CoA:NADP+ trans-2-oxidoreductase, EC 1.3.1.38, 1.3.1.8
   H(+) + (E)-hexadec-2-enoyl-CoA + NADPH ⇌ NADP(+) + palmitoyl-CoA  (intracellular)
   Genes: ETR1 [CORT_0D07560] or POX1-3 [CORT_0C01430] or PXP2 [CORT_0C01540]

2. trans-Tetradec-2-enoyl-CoA reductase, EC 1.3.1.38, 1.3.1.8
   H(+) + NADPH + trans-tetradec-2-enoyl-CoA ⇌ myristoyl-CoA(4-) + NADP(+)  (intracellular)
   Genes: ETR1 [CORT_0D07560] or POX1-3 [CORT_0C01430] or PXP2 [CORT_0C01540]

3. trans-Dodec-2-enoyl-CoA reductase, EC 1.3.1.38, 1.3.1.8
   H(+) + NADPH + trans-dodec-2-enoyl-CoA(4-) ⇌ lauroyl-CoA(4-) + NADP(+)  (intracellular)
   Genes: ETR1 [CORT_0D07560] or POX1-3 [CORT_0C01430] or PXP2 [CORT_0C01540]

4. trans-Dec-2-enoyl-CoA reductase, EC 1.3.1.38, 1.3.1.8
   H(+) + trans-dec-2-enoyl-CoA + NADPH ⇌ decanoyl-CoA + NADP(+)  (intracellular)
   Genes: ETR1 [CORT_0D07560] or POX1-3 [CORT_0C01430] or PXP2 [CORT_0C01540]

5. trans-Oct-2-enoyl-CoA reductase, EC 1.3.1.38, 1.3.1.8
   H(+) + NADPH + trans-oct-2-enoyl-CoA ⇌ octanoyl-CoA(4-) + NADP(+)  (intracellular)
   Genes: ETR1 [CORT_0D07560] or POX1-3 [CORT_0C01430] or PXP2 [CORT_0C01540]

6. trans-Hex-2-enoyl-CoA reductase, EC 1.3.1.38, 1.3.1.8
   H(+) + NADPH + trans-hex-2-enoyl-CoA ⇌ NADP(+) + hexanoyl-CoA  (intracellular)
   Genes: ETR1 [CORT_0D07560] or POX1-3 [CORT_0C01430] or PXP2 [CORT_0C01540]

7. (3R)-3-Hydroxyacyl-CoA:NADP+ oxidoreductase, EC 1.1.1.330, 1.1.1.36
   H(+) + NADPH + 3-oxo-fatty acyl-CoA ⇌ NADP(+) + (R)-3-hydroxyacyl-CoA  (intracellular)
   Genes: CORT_0D05140

8. acyl-CoA:NADP+ 2-oxidoreductase, EC 1.3.1.37, 1.3.1.38, 1.3.1.8, 1.3.1.93
   H(+) + trans-2,3-didehydroacyl-CoA + NADPH ⇌ acyl-CoA + NADP(+)  (intracellular)
   Genes: CORT_0B11210 or ETR1 [CORT_0D07560]

9. acyl-CoA:malonyl-CoA C-acyltransferase (decarboxylating), EC 2.3.1.199
   CoA + CO(2) + 3-oxo-fatty acyl-CoA ⇌ malonyl-CoA(5-) + acyl-CoA  (intracellular)
   Genes: FEN12 [CORT_0A11090]

10. Palmitoyl-CoA hydrolase, EC 3.1.2.2, 3.1.2.22
   H2O + palmitoyl-CoA ⇌ H(+) + palmitate + CoA  (intracellular)
   Genes: CORT_0B05370 or CORT_0B03700 or CORT_0B03710 or CORT_0C01910 or CORT_0C01920 or FAA4 [CORT_0D00720] or CORT_0H01780 or CORT_0H01790

11. (3S)-3-Hydroxyacyl-CoA hydro-lyase, EC 4.2.1.134, 4.2.1.17, 4.2.1.74
   H2O + trans-2,3-didehydroacyl-CoA ⇌ (S)-3-hydroxyacyl-CoA  (intracellular)
   Genes: CORT_0G04450 or CORT_0G04460

12. butanoyl-CoA:acetyl-CoA C-butanoyltransferase, EC 2.3.1.155, 2.3.1.16, 2.3.1.9
   CoA + 3-oxohexanoyl-CoA ⇌ acetyl-CoA(4-) + butanoyl-CoA  (intracellular)
   Genes: ERG10 [CORT_0A12110]

Genes: CORT_0B05370, CORT_0B03700, CORT_0B03710, CORT_0C01910, CORT_0C01920, FAA4, CORT_0H01780, CORT_0H01790, ETR1, POX1-3, PXP2, CORT_0D05140, CORT_0B11210, CORT_0G04450, CORT_0G04460, FEN12, ERG10